Aminoacyl-tRNA biosynthesis - Candidatus Mycobacterium wuenschmannii
KEGG pathway mwu00970
Organism: Candidatus Mycobacterium wuenschmannii (Prokaryotes > Bacteria > Actinomycetota > Mycobacterium)
The steps and any description are KEGG's general ones. This genome's genes are matched to them by orthology.
Class: Genetic Information Processing > Translation

Reactions
  L-Tyrosine => L-Tyrosyl-tRNA(Tyr). ATP + L-Tyrosine + tRNA(Tyr) <=> AMP + Diphosphate + L-Tyrosyl-tRNA(Tyr) (R02918, EC 6.1.1.1). Catalysed by tyrosyl-tRNA synthetase: tyrS (PT015_05055).
  L-Alanine => L-Alanyl-tRNA. ATP + L-Alanine + tRNA(Ala) <=> AMP + Diphosphate + L-Alanyl-tRNA (R03038, EC 6.1.1.7). Catalysed by alanyl-tRNA synthetase: alaS (PT015_03455).
  L-Arginine => L-Arginyl-tRNA(Arg). ATP + L-Arginine + tRNA(Arg) <=> AMP + Diphosphate + L-Arginyl-tRNA(Arg) (R03646, EC 6.1.1.19). Catalysed by arginyl-tRNA synthetase: argS (PT015_10355).
  L-Asparaginyl-tRNA(Asn) => L-Aspartyl-tRNA(Asn). L-Asparaginyl-tRNA(Asn) + L-Glutamate + Orthophosphate + ADP <=> L-Aspartyl-tRNA(Asn) + L-Glutamine + ATP + H2O (R04212, EC 6.3.5.6). Catalysed by aspartyl-tRNA(Asn)/glutamyl-tRNA(Gln) amidotransferase subunit A: gatA (PT015_01270); aspartyl-tRNA(Asn)/glutamyl-tRNA(Gln) amidotransferase subunit B: gatB (PT015_01285); aspartyl-tRNA(Asn)/glutamyl-tRNA(Gln) amidotransferase subunit C: gatC (PT015_01265).
  L-Cysteine => L-Cysteinyl-tRNA(Cys). ATP + L-Cysteine + tRNA(Cys) <=> AMP + Diphosphate + L-Cysteinyl-tRNA(Cys) (R03650, EC 6.1.1.16). Catalysed by cysteinyl-tRNA synthetase: cysS (PT015_15640).
  Glutaminyl-tRNA => L-Glutamyl-tRNA(Gln). Glutaminyl-tRNA + L-Glutamate + Orthophosphate + ADP <=> L-Glutamyl-tRNA(Gln) + L-Glutamine + ATP + H2O (R03905, EC 6.3.5.7). Catalysed by aspartyl-tRNA(Asn)/glutamyl-tRNA(Gln) amidotransferase subunit A: gatA; aspartyl-tRNA(Asn)/glutamyl-tRNA(Gln) amidotransferase subunit B: gatB; aspartyl-tRNA(Asn)/glutamyl-tRNA(Gln) amidotransferase subunit C: gatC.
  Glycine => Glycyl-tRNA(Gly). ATP + Glycine + tRNA(Gly) <=> AMP + Diphosphate + Glycyl-tRNA(Gly) (R03654, EC 6.1.1.14). Catalysed by glycyl-tRNA synthetase: PT015_07960.
  L-Histidine => L-Histidyl-tRNA(His). ATP + L-Histidine + tRNA(His) <=> AMP + Diphosphate + L-Histidyl-tRNA(His) (R03655, EC 6.1.1.21). Catalysed by histidyl-tRNA synthetase: hisS (PT015_03285).
  L-Isoleucine => L-Isoleucyl-tRNA(Ile). ATP + L-Isoleucine + tRNA(Ile) <=> AMP + Diphosphate + L-Isoleucyl-tRNA(Ile) (R03656, EC 6.1.1.5). Catalysed by isoleucyl-tRNA synthetase: ileS (PT015_04330).
  L-Leucine => L-Leucyl-tRNA. ATP + L-Leucine + tRNA(Leu) <=> AMP + Diphosphate + L-Leucyl-tRNA (R03657, EC 6.1.1.4). Catalysed by leucyl-tRNA synthetase: leuS (PT015_17630).
  L-Lysine => L-Lysyl-tRNA. ATP + L-Lysine + tRNA(Lys) <=> AMP + Diphosphate + L-Lysyl-tRNA (R03658, EC 6.1.1.6). Catalysed by lysyl-tRNA synthetase, class II: lysX (PT015_04915), lysS (PT015_15740).
  L-Methionine => L-Methionyl-tRNA. ATP + L-Methionine + tRNA(Met) <=> AMP + Diphosphate + L-Methionyl-tRNA (R03659, EC 6.1.1.10). Catalysed by methionyl-tRNA synthetase: metG (PT015_12430).
  L-Methionyl-tRNA + 10-Formyltetrahydrofolate <=> Tetrahydrofolate + N-Formylmethionyl-tRNA (R03940, EC 2.1.2.9). Catalysed by methionyl-tRNA formyltransferase: fmt (PT015_03725).
  L-Phenylalanine => L-Phenylalanyl-tRNA(Phe). ATP + L-Phenylalanine + tRNA(Phe) <=> AMP + Diphosphate + L-Phenylalanyl-tRNA(Phe) (R03660, EC 6.1.1.20). Catalysed by phenylalanyl-tRNA synthetase alpha chain: pheS (PT015_04965); phenylalanyl-tRNA synthetase beta chain: pheT (PT015_04970).
  L-Proline => L-Prolyl-tRNA(Pro). ATP + L-Proline + tRNA(Pro) <=> AMP + Diphosphate + L-Prolyl-tRNA(Pro) (R03661, EC 6.1.1.15). Catalysed by prolyl-tRNA synthetase: PT015_02045.
  L-Serine => L-Seryl-tRNA(Ser). ATP + L-Serine + tRNA(Ser) <=> AMP + Diphosphate + L-Seryl-tRNA(Ser) (R03662, EC 6.1.1.11). Catalysed by seryl-tRNA synthetase: serS (PT015_16995).
  L-Threonine => L-Threonyl-tRNA(Thr). ATP + L-Threonine + tRNA(Thr) <=> AMP + Diphosphate + L-Threonyl-tRNA(Thr) (R03663, EC 6.1.1.3). Catalysed by threonyl-tRNA synthetase: thrS (PT015_03040).
  L-Tryptophan => L-Tryptophanyl-tRNA(Trp). ATP + L-Tryptophan + tRNA(Trp) <=> AMP + Diphosphate + L-Tryptophanyl-tRNA(Trp) (R03664, EC 6.1.1.2). Catalysed by tryptophanyl-tRNA synthetase: trpS (PT015_23405).
  L-Valine => L-Valyl-tRNA(Val). ATP + L-Valine + tRNA(Val) <=> AMP + Diphosphate + L-Valyl-tRNA(Val) (R03665, EC 6.1.1.9). Catalysed by valyl-tRNA synthetase: PT015_08655.
  L-Aspartate => L-Aspartyl-tRNA(Asp). tRNA(Asp) + L-Aspartate + ATP <=> L-Aspartyl-tRNA(Asp) + Diphosphate + AMP (R05577, EC 6.1.1.12). Catalysed by aspartyl-tRNA synthetase: aspS (PT015_03350).
  L-Glutamate => L-Glutamyl-tRNA(Glu). tRNA(Glu) + L-Glutamate + ATP <=> L-Glutamyl-tRNA(Glu) + Diphosphate + AMP (R05578, EC 6.1.1.17). Catalysed by glutamyl-tRNA synthetase: PT015_00540.
  L-Serine => L-Seryl-tRNA(Sec). ATP + L-Serine + tRNA(Sec) <=> AMP + Diphosphate + L-Seryl-tRNA(Sec) (R08218, EC 6.1.1.11). Catalysed by seryl-tRNA synthetase: serS.
